Protein translocation > peroxisome
Carica papaya, MapMan bin assignment (PLAZA 5.0)

Identifier: 23.4
Parent bin: Protein translocation
Child terms with annotated genes: Protein translocation > peroxisome > importomer translocation system (13); Protein translocation > peroxisome > PEX19 insertion system (4)

Protein translocation > peroxisome > importomer translocation system (13):
Cpa.g.sc109.47, Cpa.g.sc115.21, Cpa.g.sc12.49, Cpa.g.sc12.51, Cpa.g.sc12.52, Cpa.g.sc126.34, Cpa.g.sc138.31, Cpa.g.sc306.4, Cpa.g.sc441.4, Cpa.g.sc7.74, Cpa.g.sc770.1, Cpa.g.sc8.23, Cpa.g.sc8.236

Protein translocation > peroxisome > PEX19 insertion system (4):
Cpa.g.sc3.426, Cpa.g.sc43.156, Cpa.g.sc18.178, Cpa.g.sc43.157
